Organism: Miscanthus sinensis
Source: MapMan bin assignment (PLAZA 5.0)

Genes assigned to this bin (3):
- Misin01G464900
- Misin02G103800
- Misin02G458500

MapMan bin: Nucleotide metabolism > purines > ribonucleotide (RN) anabolism > adenylosuccinate synthase
Identifier: 6.1.1.10
Parent bin: Nucleotide metabolism > purines > ribonucleotide (RN) anabolism
